Hexose metabolism in Roseobacter cerasinus

Class: Carbohydrate metabolism. Proteins placed by automatic annotation (unreviewed entries).

Member: aldose 1-epimerase (EC 5.1.3.3). Genes: So717_25540 (A0A640VUM9)
  alpha-D-glucose = beta-D-glucose [RHEA:10264]
